A KEGG organism pathway
Organism: Streptomyces microflavus (Prokaryotes > Bacteria > Actinomycetota > Streptomyces)
Genes are placed on KEGG's reference pathway by orthology. The organism may not use every step.

[Reaction sequence 1]
(1) GTP => 2,5-Diamino-6-(5-phospho-D-ribosylamino)pyrimidin-4(3H)-one. GTP + 4 H2O <=> Formate + 2,5-Diamino-6-(5-phospho-D-ribosylamino)pyrimidin-4(3H)-one + 2 Orthophosphate (R00425, EC 3.5.4.25). Catalysed by GTP cyclohydrolase II: SFUL_2084; 3,4-dihydroxy 2-butanone 4-phosphate synthase / GTP cyclohydrolase II: SFUL_962.
(2) 2,5-Diamino-6-(5-phospho-D-ribosylamino)pyrimidin-4(3H)-one => 5-Amino-6-(5'-phosphoribosylamino)uracil. 2,5-Diamino-6-(5-phospho-D-ribosylamino)pyrimidin-4(3H)-one + H2O <=> 5-Amino-6-(5'-phosphoribosylamino)uracil + Ammonia (R03459, EC 3.5.4.26). Catalysed by diaminohydroxyphosphoribosylaminopyrimidine deaminase / 5-amino-6-(5-phosphoribosylamino)uracil reductase: SFUL_965.
(3) 5-Amino-6-(5'-phosphoribosylamino)uracil => 5-Amino-6-(5'-phospho-D-ribitylamino)uracil. 5-Amino-6-(5'-phospho-D-ribitylamino)uracil + NADP+ <=> 5-Amino-6-(5'-phosphoribosylamino)uracil + NADPH + H+ (R03458, EC 1.1.1.193). Catalysed by diaminohydroxyphosphoribosylaminopyrimidine deaminase / 5-amino-6-(5-phosphoribosylamino)uracil reductase: SFUL_965.
(4) 5-Amino-6-(5'-phospho-D-ribitylamino)uracil => 5-Amino-6-(1-D-ribitylamino)uracil. 5-Amino-6-(5'-phospho-D-ribitylamino)uracil + H2O <=> 5-Amino-6-(1-D-ribitylamino)uracil + Orthophosphate (R07280, EC 3.1.3.104). Catalysed by FMN hydrolase / 5-amino-6-(5-phospho-D-ribitylamino)uracil phosphatase: SFUL_2887.
(5) New starting compound: D-Ribulose 5-phosphate => L-3,4-Dihydroxybutan-2-one 4-phosphate. D-Ribulose 5-phosphate <=> L-3,4-Dihydroxybutan-2-one 4-phosphate + Formate (R07281, EC 4.1.99.12). Catalysed by 3,4-dihydroxy 2-butanone 4-phosphate synthase / GTP cyclohydrolase II: SFUL_962.
(6) 5-Amino-6-(1-D-ribitylamino)uracil + L-3,4-Dihydroxybutan-2-one 4-phosphate => 6,7-Dimethyl-8-(D-ribityl)lumazine. 5-Amino-6-(1-D-ribitylamino)uracil + L-3,4-Dihydroxybutan-2-one 4-phosphate <=> 6,7-Dimethyl-8-(D-ribityl)lumazine + 2 H2O + Orthophosphate (R04457, EC 2.5.1.78). Catalysed by 6,7-dimethyl-8-ribityllumazine synthase: SFUL_961.
(7) 6,7-Dimethyl-8-(D-ribityl)lumazine => Riboflavin. 2 6,7-Dimethyl-8-(D-ribityl)lumazine <=> Riboflavin + 5-Amino-6-(1-D-ribitylamino)uracil (R00066, EC 2.5.1.9). Catalysed by riboflavin synthase: SFUL_964.
(8) Riboflavin => FMN. ATP + Riboflavin <=> ADP + FMN (R00549, EC 2.7.1.26). Catalysed by riboflavin kinase / FMN adenylyltransferase: SFUL_5632.
(9) FMN => FAD. ATP + FMN <=> Diphosphate + FAD (R00161, EC 2.7.7.2). Catalysed by riboflavin kinase / FMN adenylyltransferase: SFUL_5632.

[Further reactions]
* FMN => Riboflavin. FMN + H2O <=> Riboflavin + Orthophosphate (R00548, EC 3.1.3.102). Catalysed by FMN hydrolase / 5-amino-6-(5-phospho-D-ribitylamino)uracil phosphatase: SFUL_2887.
* Dimethylallyl phosphate + Reduced FMN => Prenylated FMNH2. Dimethylallyl phosphate + Reduced FMN <=> Prenylated FMNH2 + Orthophosphate (R11225, EC 2.5.1.129). Catalysed by flavin prenyltransferase: SFUL_2952.
* FMN => Reduced FMN. Reduced FMN + NADP+ <=> FMN + NADPH + H+ (R05706, EC 1.5.1.38). Catalysed by FMN reductase: SFUL_1455, SFUL_3437, SFUL_6801.

[Compounds on the reference map, across all species]
FAD; GTP; FMN; D-Ribulose 5-phosphate; Dimethylallyl diphosphate; Riboflavin; Ribitol; Reduced riboflavin; 5-Amino-6-(5'-phosphoribosylamino)uracil; 2,5-Diamino-6-(5-phospho-D-ribosylamino)pyrimidin-4(3H)-one; FADH2; Prenol; Lumichrome; Reduced FMN; Dimethylbenzimidazole; 6,7-Dimethyl-8-(D-ribityl)lumazine; 5-Amino-6-(5'-phospho-D-ribitylamino)uracil; 5-Amino-6-(1-D-ribitylamino)uracil; 7-Hydroxy-6-methyl-8-ribityllumazine; L-3,4-Dihydroxybutan-2-one 4-phosphate; 2-Amino-5-formylamino-6-(5-phospho-D-ribosylamino)pyrimidin-4(3H)-one; 2,5-Diamino-6-(5-phospho-D-ribitylamino)pyrimidin-4(3H)-one; Dimethylallyl phosphate; Prenylated FMNH2

This pathway is Riboflavin metabolism - Streptomyces microflavus.
KEGG pathway sfi00740
Class: Metabolism > Metabolism of cofactors and vitamins

[Modules complete in this genome]
* Riboflavin biosynthesis, plants and bacteria, GTP => riboflavin/FMN/FAD (M00125)

[Related pathways]
* Pentose phosphate pathway; Pentose and glucuronate interconversions; Purine metabolism; Porphyrin metabolism; Terpenoid backbone biosynthesis
